A KEGG organism pathway
Organism: Takifugu flavidus (sansaifugu) (Eukaryotes > Animals > Fishes > other Teleostei)
Genes are placed on KEGG's reference pathway by orthology. The organism may not use every step.

Interactions and regulation (reference wiring, genes placed by orthology)
calml4a group (calml4a, calm2a, calm3a, calml4b, 130515741 [CALM]) binds myo3a/myo3b.
myo3a/myo3b binds actb2/actb1/130525969 [ACTB_G1].
gng13b group (gng13b, 130516731 [GNAQ], 130525942 [GNAQ], 130528330 [GNAQ], 130528087 [GNG13]) activates plcb2 group (plcb2, plcb1l, plcb3, 130516593 [PLCB], 130534177 [PLCB]).
plcb2 group activates Diacylglycerol and D-myo-Inositol 1,4,5-trisphosphate.
Diacylglycerol activates prkcab/130527887 [PRKCA].
prkcab/130527887 [PRKCA] activates trpc4b/130537936 [TRPC4] by phosphorylation.
D-myo-Inositol 1,4,5-trisphosphate activates itpr1a/itpr1b.
Arachidonate activates trpc4b/130537936 [TRPC4].
Calcium cation activates prkcab/130527887 [PRKCA].
Calcium cation binds calml4a group.
Calcium cation acts indirectly on trpc4b/130537936 [TRPC4].

Genes
grk3 (130517213): beta-adrenergic receptor kinase 2 [K00910; EC 2.7.11.15]
130515741: calmodulin-1 [K02183]
calml4a (130521917): calmodulin-like protein 4a [K02183]
calm2a (130534050): calmodulin 2a (phosphorylase kinase, delta) [K02183]
calm3a (130535037): calmodulin 3a (phosphorylase kinase, delta) [K02183]
calml4b (130536611): calmodulin-like protein 4 [K02183]
prkcab (130514892): protein kinase C alpha type isoform X1 [K02677; EC 2.7.11.13]
130527887: protein kinase C alpha type isoform X1 [K02677; EC 2.7.11.13]
camk2b2 (130517219): calcium/calmodulin-dependent protein kinase type II subunit beta isoform X1 [K04515; EC 2.7.11.17]
130522380: calcium/calmodulin-dependent protein kinase type II delta 1 chain isoform X1 [K04515; EC 2.7.11.17]
camk2b1 (130525269): calcium/calmodulin-dependent protein kinase (CaM kinase) II beta 1 isoform X1 [K04515; EC 2.7.11.17]
130526724: calcium/calmodulin-dependent protein kinase type II delta 2 chain isoform X1 [K04515; EC 2.7.11.17]
130532912: calcium/calmodulin-dependent protein kinase type II subunit gamma isoform X1 [K04515; EC 2.7.11.17]
camk2g2 (130534374): calcium/calmodulin-dependent protein kinase type II subunit gamma isoform X1 [K04515; EC 2.7.11.17]
camk2a (130538074): calcium/calmodulin-dependent protein kinase type II subunit alpha isoform X1 [K04515; EC 2.7.11.17]
gng13b (130515514): guanine nucleotide-binding protein G(I)/G(S)/G(O) subunit gamma-13b [K04547]
130528087: guanine nucleotide-binding protein G(I)/G(S)/G(O) subunit gamma-13-like [K04547]
130516731: guanine nucleotide-binding protein G(q) subunit alpha-like [K04634]
130525942: guanine nucleotide-binding protein G(q) subunit alpha isoform X1 [K04634]
130528330: guanine nucleotide-binding protein subunit alpha-11-like isoform X1 [K04634]
itpr1a (130524771): inositol 1,4,5-trisphosphate receptor type 1 isoform X1 [K04958]
itpr1b (130524856): inositol 1,4,5-trisphosphate receptor type 1 isoform X1 [K04958]
trpc4b (130534547): transient receptor potential cation channel subfamily C member 4 [K04967]
130537936: transient receptor potential cation channel subfamily C member 4 [K04967]
actb2 (130514712): actin, cytoplasmic 2 [K05692]
130525969: actin, cytoplasmic 3 [K05692]
actb1 (130526869): actin, cytoplasmic 1 [K05692]
plcb2 (130513289): 1-phosphatidylinositol 4,5-bisphosphate phosphodiesterase beta-2 isoform X1 [K05858; EC 3.1.4.11]
plcb1l (130516591): 1-phosphatidylinositol 4,5-bisphosphate phosphodiesterase beta-1 [K05858; EC 3.1.4.11]
130516593: 1-phosphatidylinositol 4,5-bisphosphate phosphodiesterase beta-4-like isoform X1 [K05858; EC 3.1.4.11]
plcb3 (130522240): 1-phosphatidylinositol 4,5-bisphosphate phosphodiesterase beta-3 isoform X1 [K05858; EC 3.1.4.11]
130534177: 1-phosphatidylinositol 4,5-bisphosphate phosphodiesterase beta-1 isoform X1 [K05858; EC 3.1.4.11]
myo3a (130513804): myosin-IIIa isoform X1 [K08834; EC 2.7.11.1]
myo3b (130532330): myosin-IIIb isoform X1 [K08834; EC 2.7.11.1]
dagla (130521041): diacylglycerol lipase-alpha isoform X1 [K13806; EC 3.1.1.116]
daglb (130538597): diacylglycerol lipase-beta isoform X1 [K13806; EC 3.1.1.116]
ppef1 (130513828): serine/threonine-protein phosphatase with EF-hands 1 isoform X1 [K13807; EC 3.1.3.16]
130517769: serine/threonine-protein phosphatase with EF-hands 2-like isoform X1 [K13807; EC 3.1.3.16]
ppef2a (130526133): serine/threonine-protein phosphatase with EF-hands 2 isoform X1 [K13807; EC 3.1.3.16]

The pathway described above: Phototransduction - fly - Takifugu flavidus (sansaifugu)
KEGG pathway tfs04745
Class: Organismal Systems > Sensory system

Phototransduction is the process that converts the signal of light (photons) into a change of membrane potential in photoreceptor cells. Drosophila visual signaling is initiated with the activation of rhodopsin by light. Rhodopsin is composed of a protein, opsin, covalently linked to a chromophore, 3-hydroxy-11-cis-retinal. Upon absorption of a light photon the chromophore is isomerized from the 11-cis to the all-trans configuration which induces a structural change that activates the opsin. This photoconversion activates heterotrimeric Gq protein via GTP-GDP exchange, releasing the G(alpha)q subunit. G(alpha)q activates PLC, generating InsP3 and DAG from PIP2. DAG may further release polyunsaturated fatty acids (PUFAs) via action of DAG lipase. This reaction leads to the opening of cation-selective channels (trp and trpl genes) and causes the depolarization of the photoreceptor cells. The transduction proteins rhodopsin, G(alpha)q, PLC, PKC, TRP, and TRPL are coordinated by a polymer of INAD scaffold proteins.
